Organism: Terrimesophilobacter mesophilus. Proteins placed by automatic annotation (unreviewed entries).

Sub-pathway: FAD from FMN
Step 1 of 1: FAD synthase (EC 2.7.7.2); riboflavin kinase (EC 2.7.1.26). Genes: E3N84_00340 (A0A4R8V6H0)
  FMN + ATP + H(+) = FAD + diphosphate [RHEA:17237]
  riboflavin + ATP = FMN + ADP + H(+) [RHEA:14357]

Pathway: FAD biosynthesis (cofactor biosynthesis) in Terrimesophilobacter mesophilus.
